Pathway: Inositol phosphate metabolism - Cyanobium gracile
KEGG pathway cgc00562
Organism: Cyanobium gracile (Prokaryotes > Bacteria > Cyanobacteriota > Cyanobium)
Projected from a reference pathway through KEGG orthologs, so not all of it need apply to this organism.
Class: Metabolism > Carbohydrate metabolism

[Reactions]
- 1D-myo-Inositol 3-phosphate => myo-Inositol. 1D-myo-Inositol 3-phosphate + H2O <=> myo-Inositol + Orthophosphate (R01187, EC 3.1.3.25). Catalysed by myo-inositol-1(or 4)-monophosphatase: Cyagr_0610, Cyagr_2970.
- Inositol 1-phosphate => myo-Inositol. Inositol 1-phosphate + H2O <=> myo-Inositol + Orthophosphate (R01185, EC 3.1.3.25). Catalysed by myo-inositol-1(or 4)-monophosphatase: Cyagr_0610, Cyagr_2970.
- Glycerone phosphate => D-Glyceraldehyde 3-phosphate. D-Glyceraldehyde 3-phosphate <=> Glycerone phosphate (R01015, EC 5.3.1.1). Catalysed by triosephosphate isomerase (TIM): Cyagr_0813.
- myo-Inositol 4-phosphate => myo-Inositol. myo-Inositol 4-phosphate + H2O <=> myo-Inositol + Orthophosphate (R01186, EC 3.1.3.25). Catalysed by myo-inositol-1(or 4)-monophosphatase: Cyagr_0610, Cyagr_2970.
